Autophagy - animal - Clavelina lepadiformis (light-bulb sea squirt)
KEGG pathway clep04140
Organism: Clavelina lepadiformis (light-bulb sea squirt) (Eukaryotes > Animals > other Chordates > Tunicates)
Projected from a reference pathway through KEGG orthologs, so not all of it need apply to this organism.
Only part of this genome's gene assignments is listed here.
Class: Cellular Processes > Transport and catabolism

[Interactions and regulation (reference wiring, genes placed by orthology)]
* 143449262 [PIK3CA_B_D]/143459341 [PIK3R1_2_3] activates Phosphatidylinositol-3,4,5-trisphosphate by phosphorylation.
* Phosphatidylinositol-3,4,5-trisphosphate activates 143446691 [PDPK1].
* 143446691 [PDPK1] activates 143447458 [AKT] by phosphorylation.
* 143447458 [AKT] inhibits 143445415 [TSC2] by phosphorylation.
* 143445415 [TSC2] inhibits 143461192 [RHEB]/143470044 [RHEB].
* 143461192 [RHEB]/143470044 [RHEB] activates the complex of 143465435 [RAPTOR] + 143449092 [DEPTOR] + 143468355 [MTOR] + 143450594 [AKT1S1] + 143451445 [MLST8].
* The complex of 143465435 [RAPTOR] + 143449092 [DEPTOR] + 143468355 [MTOR] + 143450594 [AKT1S1] + 143451445 [MLST8] activates 143468528 [IGBP1] and 143452075 [RPS6KB].
* The complex of 143465435 [RAPTOR] + 143449092 [DEPTOR] + 143468355 [MTOR] + 143450594 [AKT1S1] + 143451445 [MLST8] inhibits 143446051 [ULK2] and 143449997 [ATG13] by phosphorylation.
* 143449997 [ATG13] activates 143451696 [ATG9], 143462793 [ATG14L] and 143445773 [VMP1].
* 143449997 [ATG13] binds 143459258 [ATG101].
* 143445773 [VMP1] activates 143468125 [BECN].
* 143468125 [BECN] activates 143460321 [PIK3C3].
* 143460321 [PIK3C3] activates 1-Phosphatidyl-D-myo-inositol by phosphorylation.
* 143462793 [ATG14L] binds 143468125 [BECN].
* 143446051 [ULK2] activates 143465080 [ATG2], 143449997 [ATG13] and 143468125 [BECN] by phosphorylation.
* 143446051 [ULK2] activates 143462793 [ATG14L].
* 143446051 [ULK2] binds 143459258 [ATG101].
* 143465080 [ATG2] binds 143445742 [WIPI1_2].
* 143445742 [WIPI1_2] activates 143445711 [ATG16L1].
* 143451208 [PTEN] inhibits Phosphatidylinositol-3,4,5-trisphosphate by dephosphorylation.
* 143465757 [KRAS] group (143465757 [KRAS], 143466193 [KRAS], 143460726 [MRAS], 143459210 [RRAS2]) indirectly activates 143446691 [PDPK1].
* 143449327 [MAP2K1] activates 143465268 [ERK] by phosphorylation.
* 143465268 [ERK] activates 143445415 [TSC2] by phosphorylation.
* 143449092 [DEPTOR] inhibits 143468355 [MTOR].
* 143452092 [RAB8A] binds GDP.
* 143452092 [RAB8A] binds GTP.
* 143452092 [RAB8A] activates 143469062 [SQSTM1].
* 143445205 [HIF1A] indirectly activates 143465827 [BNIP3].
* 143465827 [BNIP3] inhibits 143461192 [RHEB]/143470044 [RHEB] and 143462245 [BCL2].
* 143462245 [BCL2] inhibits 143468125 [BECN].
* 143459140 [PRKCD] activates 143448257 [JNK].
* 143448257 [JNK] inhibits 143462245 [BCL2] by phosphorylation.
* The complex of 143469636 [RRAGA_B] + 143444355 [RRAGC_D] activates the complex of 143465435 [RAPTOR] + 143449092 [DEPTOR] + 143468355 [MTOR] + 143450594 [AKT1S1] + 143451445 [MLST8].
* 143451445 [MLST8] binds 143468355 [MTOR].
* 143462726 [CAMKK2] activates 143452111 [PRKAA] by phosphorylation.
* 143452111 [PRKAA] activates 143445415 [TSC2] by phosphorylation.
* 143452111 [PRKAA] inhibits 143465435 [RAPTOR] by phosphorylation.
* 143465435 [RAPTOR] binds 143468355 [MTOR].
* 143465178 [MAP3K7] activates 143452111 [PRKAA] by phosphorylation.
* 143460378 [PKA] inhibits 143452111 [PRKAA], 143446051 [ULK2], 143449997 [ATG13] and 143450879 [GABARAP] by phosphorylation.
* 143460378 [PKA] activates 143450594 [AKT1S1] by phosphorylation.
* 143450594 [AKT1S1] inhibits 143468355 [MTOR] and 143465435 [RAPTOR].
* 143460831 [ITPR1] inhibits 143468125 [BECN].
* 143446999 [TRAF6] activates 143446051 [ULK2] by ubiquitination.
* 143468823 [TP53INP2] activates 143445773 [VMP1] and 143450879 [GABARAP].
* 143469597 [STX17] activates 143462793 [ATG14L].
* 143454932 [SUPT20H] activates 143451696 [ATG9].
* 143448518 [SH3GLB1] activates 143470424 [UVRAG] and 143451696 [ATG9].
* 143470424 [UVRAG] indirectly inhibits 143462793 [ATG14L].
* 143470424 [UVRAG] activates 143445569 [RUBCN] and 143468125 [BECN].
* 143445569 [RUBCN] indirectly inhibits 143460321 [PIK3C3].
* 143451887 [ERN1] indirectly activates 143448257 [JNK].
* 143459749 [EIF2AK3] activates 143446901 [EIF2S1] by phosphorylation.
* 143458860 [DAPK] activates 143468125 [BECN] by phosphorylation.
* 143464732 [HMGB1] activates 143468125 [BECN].
* 143445359 [PIK3R4] activates 143460321 [PIK3C3].
* 143469024 [MTMR14] inhibits 1-Phosphatidyl-1D-myo-inositol 3-phosphate by dephosphorylation.
* 1-Phosphatidyl-1D-myo-inositol 3-phosphate activates 143445742 [WIPI1_2].
* 143450490 [ATG7] activates 143450879 [GABARAP].
* 143445711 [ATG16L1] binds 143462652 [ATG5].
* 143444954 [RAB33B] activates 143445711 [ATG16L1].
* The complex of 143462652 [ATG5] + 143445711 [ATG16L1] activates 143449514 [ATG3].
* The complex of 143462652 [ATG5] + 143445711 [ATG16L1] indirectly activates 143450879 [GABARAP].
* 143449514 [ATG3] activates 143450879 [GABARAP].
* 143449576 [ATG4] activates 143450879 [GABARAP].
* Phosphatidylethanolamine binds 143450879 [GABARAP].
* 143450879 [GABARAP] binds 143469062 [SQSTM1]/143465111 [TAX1BP1]/143471726 [WDFY3].
* 143469062 [SQSTM1]/143465111 [TAX1BP1]/143471726 [WDFY3] binds 143447090 [RP-L40e]/143445047 [RP-S27Ae]/143462770 [UBB_C].
* 143469597 [STX17] binds 143445704 [SNAP29].
* 143460695 [YKT6] binds 143445704 [SNAP29].
* 143450879 [GABARAP] binds 143464540 [EPG5], 143461830 [VPS11] group (143461830 [VPS11], 143460239 [VPS16], 143446624 [VPS18], 143450073 [VPS33A], 143445463 [VPS39], 143450221 [VPS41]) and 143469456 [GORASP].

[Genes]
* 143460321: phosphatidylinositol 3-kinase [K00914; EC 2.7.1.137]
* 143449262: phosphatidylinositol 4,5-bisphosphate 3-kinase catalytic subunit beta isoform-like isoform X1 [K00922; EC 2.7.1.153]
* 143451208: phosphatidylinositol-3,4,5-trisphosphate 3-phosphatase and dual-specificity protein phosphatase PTEN [K01110; EC 3.1.3.16, 3.1.3.48, 3.1.3.67]
* 143459374: cathepsin B [K01363; EC 3.4.22.1]
* 143445689: cathepsin D-like [K01379; EC 3.4.23.5]
* 143462245: apoptosis regulator Bcl-2 [K02161]
* 143459341: phosphoinositide-3-kinase regulatory subunit alpha/beta/delta [K02649]
* 143447090: ubiquitin-large subunit ribosomal protein L40e [K02927]
* 143445047: ubiquitin-small subunit ribosomal protein S27Ae [K02977]
* 143446999: TNF receptor-associated factor 6 [K03175; EC 2.3.2.27]
* 143446901: translation initiation factor 2 subunit 1 [K03237]
* 143460378: protein kinase A [K04345; EC 2.7.11.11]
* 143449327: mitogen-activated protein kinase kinase 1 [K04368; EC 2.7.12.2]
* 143465268: mitogen-activated protein kinase 1/3 [K04371; EC 2.7.11.24]
* 143465178: mitogen-activated protein kinase kinase kinase 7 [K04427; EC 2.7.11.25]
* 143448257: mitogen-activated protein kinase 8/9/10 (c-Jun N-terminal kinase) [K04440; EC 2.7.11.24]
* 143447458: RAC serine/threonine-protein kinase [K04456; EC 2.7.11.1]
* 143452075: ribosomal protein S6 kinase beta [K04688; EC 2.7.11.1]
* 143460831: inositol 1,4,5-triphosphate receptor type 1 [K04958]
* 143460661: TANK-binding kinase 1 [K05410; EC 2.7.11.10]
* 143459140: novel protein kinase C delta type [K06068; EC 2.7.11.13]
* 143446691: 3-phosphoinositide-dependent protein kinase 1-like isoform X1 [K06276; EC 2.7.11.1]
* 143452111: 5'-AMP-activated protein kinase, catalytic alpha subunit [K07198; EC 2.7.11.31]
* 143468355: serine/threonine-protein kinase mTOR [K07203; EC 2.7.11.1]
* 143465435: regulatory associated protein of mTOR [K07204]
* 143445415: tuberous sclerosis 2 [K07207]
* 143461192: ras-related protein Rap-2b-like [K07208]
* 143470044: GTP-binding protein Rheb-like isoform X1 [K07208]
* 143462726: calcium/calmodulin-dependent protein kinase kinase 2 [K07359; EC 2.7.11.17]
* 143465757: ras-related protein Rap-1-like [K07827]
* 143466193: ras-related protein Rap-1-like [K07827]
* 143459210: Ras-related protein R-Ras2 [K07830]
* 143460726: Ras-related protein M-Ras [K07831]
* 143459756: Ras-related protein Rab-1A [K07874]
* 143452092: ras-related protein Rab-13-like [K07901]
* 143444954: Ras-related protein Rab-33B [K07920]
* 143451445: target of rapamycin complex subunit LST8 [K08266]
* 143445205: hypoxia-inducible factor 1 alpha [K08268]
* 143446051: serine/threonine-protein kinase ULK2 [K08269; EC 2.7.11.1]
* 143449997: autophagy-related protein 13 [K08331]
* 143445359: phosphoinositide-3-kinase, regulatory subunit 4 [K08333; EC 2.7.11.1]
* 143468125: beclin [K08334]
* 143450490: ubiquitin-like modifier-activating enzyme ATG7 [K08337]
* 143462652: autophagy-related protein 5 [K08339]
* 143450879: GABA(A) receptor-associated protein [K08341]
* 143449576: cysteine protease ATG4 [K08342; EC 3.4.22.-]
* 143449514: ubiquitin-like-conjugating enzyme ATG3 [K08343]
* 143469597: syntaxin 17 [K08491]
* 143445704: synaptosomal-associated protein 29 [K08509]
* 143460695: synaptobrevin homolog YKT6 [K08516]
* 143462770: ubiquitin B/C [K08770]
* 143458860: death-associated protein kinase [K08803; EC 2.7.11.1]
* 143451887: serine/threonine-protein kinase/endoribonuclease IRE1 [K08852; EC 2.7.11.1, 3.1.26.-]
* 143459749: eukaryotic translation initiation factor 2-alpha kinase 3 [K08860; EC 2.7.11.1]
* 143464732: high mobility group protein B1 [K10802]
* 143448518: endophilin-B1 [K11248]
* 143469062: sequestosome 1 [K14381]
* 143465827: BCL2/adenovirus E1B 19 kDa protein-interacting protein 3 [K15464]
* 143450594: proline-rich AKT1 substrate 1 [K16184]
* 143469636: Ras-related GTP-binding protein A/B [K16185]
* 143444355: Ras-related GTP-binding protein C/D [K16186]
* 143468528: immunoglobulin-binding protein 1 [K17606]
* 143462793: beclin 1-associated autophagy-related key regulator [K17889]
* 143445711: autophagy-related protein 16-1 [K17890]
* 143465080: autophagy-related protein 2 [K17906]
* 143451696: autophagy-related protein 9 [K17907]
* 143445742: autophagy-related protein 18 [K17908]
* 143469024: myotubularin-related protein 14 [K18086; EC 3.1.3.64, 3.1.3.95]
* 143445569: run domain Beclin-1 interacting and cysteine-rich containing protein [K19330]
* 143459258: autophagy-related protein 101 [K19730]
* 143461830: vacuolar protein sorting-associated protein 11 [K20179]
* 143460239: vacuolar protein sorting-associated protein 16 [K20180]
* 143446624: vacuolar protein sorting-associated protein 18 [K20181]
* 143450073: vacuolar protein sorting-associated protein 33A [K20182]
* 143445463: Vam6/Vps39-like protein vacuolar protein sorting-associated protein 39 [K20183]
* 143450221: vacuolar protein sorting-associated protein 41 [K20184]
* 143449092: DEP domain-containing mTOR-interacting protein [K20402]
* 143454932: transcription factor SPT20 homolog [K21245]
* 143468823: tumor protein p53-inducible nuclear protein 2 [K21247]
* 143445773: vacuole membrane protein 1 [K21248]
* 143470424: UV radiation resistance-associated gene protein [K21249]
* 143465111: Tax1-binding protein 1 [K21347]
* 143471726: WD repeat and FYVE domain-containing protein 3 [K22262]
* 143464540: ectopic P granules protein 5 [K23883]
* 143469456: Golgi reassembly-stacking protein [K26797]
